# Starch and sucrose metabolism - Amphibacillus xylanus
KEGG pathway axl00500
Organism: Amphibacillus xylanus (Prokaryotes > Bacteria > Bacilli > Amphibacillus)
Genes are placed on KEGG's reference pathway by orthology. The organism may not use every step.
Class: Metabolism > Carbohydrate metabolism

Reactions:
D-Glucose 1-phosphate => UDP-glucose. UTP + D-Glucose 1-phosphate <=> Diphosphate + UDP-glucose (R00289, EC 2.7.7.9). Catalysed by UTP--glucose-1-phosphate uridylyltransferase: gtaB (AXY_20100).
Starch => D-Glucose 1-phosphate. Starch + Orthophosphate <=> Amylose + D-Glucose 1-phosphate (R02111, EC 2.4.1.1). Catalysed by pullulanase: AXY_17360, AXY_17370.
D-Glucose 1-phosphate <=> D-Glucose 6-phosphate (R08639, EC 5.4.2.2). Catalysed by phosphoglucomutase: pgm (AXY_19330).
D-Glucose => D-Glucose 6-phosphate. ATP + D-Glucose <=> ADP + D-Glucose 6-phosphate (R00299, EC 2.7.1.2). Catalysed by glucokinase: glcK (AXY_11420).
beta-D-Glucose 1-phosphate <=> D-Glucose 6-phosphate (R11310, EC 5.4.2.6). Catalysed by beta-phosphoglucomutase: pgcM (AXY_16990).
D-Glucose 6-phosphate <=> D-Fructose 6-phosphate (R00771, EC 5.3.1.9). Catalysed by glucose-6-phosphate isomerase: pgi (AXY_08540).
alpha,alpha'-Trehalose 6-phosphate => D-Glucose + D-Glucose 6-phosphate. H2O + alpha,alpha'-Trehalose 6-phosphate <=> D-Glucose + D-Glucose 6-phosphate (R00837, EC 3.2.1.93). Catalysed by trehalose-6-phosphate hydrolase: treA (AXY_21920).
alpha,alpha-Trehalose => alpha,alpha'-Trehalose 6-phosphate. alpha,alpha-Trehalose + Protein N(pi)-phospho-L-histidine <=> alpha,alpha'-Trehalose 6-phosphate + Protein histidine (R02780, EC 2.7.1.201). Catalysed by sugar PTS system EIIA component: crr (AXY_05960); trehalose PTS system EIIBC or EIIBCA component: treP (AXY_21930).
Cellobiose => D-Glucose. Cellobiose + H2O <=> 2 D-Glucose (R00306, EC 3.2.1.21). Catalysed by beta-glucosidase: AXY_07670, AXY_22780, bglB (AXY_22860), AXY_22880.
Cellobiose => 6-Phospho-beta-D-glucosyl-(1,4)-D-glucose. Protein N(pi)-phospho-L-histidine + Cellobiose <=> Protein histidine + 6-Phospho-beta-D-glucosyl-(1,4)-D-glucose (R11172, EC 2.7.1.205). Catalysed by cellobiose PTS system EIIA component: AXY_21830, AXY_22500; cellobiose PTS system EIIB component: AXY_21810, AXY_22470; cellobiose PTS system EIIC component: AXY_21820, AXY_22480, AXY_22490.
6-Phospho-beta-D-glucosyl-(1,4)-D-glucose => D-Glucose 6-phosphate + D-Glucose. 6-Phospho-beta-D-glucosyl-(1,4)-D-glucose + H2O <=> D-Glucose + D-Glucose 6-phosphate (R00839, EC 3.2.1.86). Catalysed by 6-phospho-beta-glucosidase: licH (AXY_06920); 6-phospho-beta-glucosidase: AXY_05450, AXY_17290, AXY_21220, AXY_21840, AXY_22510, AXY_22580.
Cellulose => Cellodextrin. Cellulose + H2O <=> Cellulose + Cellodextrin (R11307, EC 3.2.1.4). Catalysed by endoglucanase: celA (AXY_05370).
Cellodextrin => Cellobiose + D-Glucose. Cellodextrin + (n-2) H2O <=> (n-2) D-Glucose + Cellobiose (R02887, EC 3.2.1.21). Catalysed by beta-glucosidase: AXY_07670, AXY_22780, bglB, AXY_22880.
Cellodextrin <=> Cellobiose (R11308, EC 3.2.1.4). Catalysed by endoglucanase: celA.
Starch <=> Dextrin + Maltose (R02112, EC 3.2.1.1, 3.2.1.133). Catalysed by alpha-amylase: AXY_17380; cyclomaltodextrinase / maltogenic alpha-amylase / neopullulanase: AXY_17460.
Maltose => D-Glucose. Maltose + H2O <=> 2 D-Glucose (R00028, EC 3.2.1.20). Catalysed by alpha-glucosidase: AXY_17350.
Maltose => D-Glucose + beta-D-Glucose 1-phosphate. Maltose + Orthophosphate <=> D-Glucose + beta-D-Glucose 1-phosphate (R01555, EC 2.4.1.8). Catalysed by maltose phosphorylase: mapA (AXY_17000).
Maltose => Maltose 6'-phosphate. Protein N(pi)-phospho-L-histidine + Maltose <=> Protein histidine + Maltose 6'-phosphate (R04111, EC 2.7.1.208). Catalysed by sugar PTS system EIIA component: crr.
Cyclomaltodextrin => Maltodextrin. Cyclomaltodextrin + H2O <=> Maltodextrin (R03122, EC 3.2.1.54). Catalysed by cyclomaltodextrinase / maltogenic alpha-amylase / neopullulanase: AXY_17460.
Maltodextrin => Maltose. Maltodextrin + H2O <=> Maltose (R11262, EC 3.2.1.1, 3.2.1.133). Catalysed by alpha-amylase: AXY_17380; cyclomaltodextrinase / maltogenic alpha-amylase / neopullulanase: AXY_17460.
Sucrose => D-Glucose + D-Fructose. Sucrose + H2O <=> D-Fructose + D-Glucose (R00801, EC 3.2.1.20, 3.2.1.26). Catalysed by alpha-glucosidase: AXY_17350; beta-fructofuranosidase: sacA (AXY_18180).
D-Fructose => D-Fructose 6-phosphate. ATP + D-Fructose <=> ADP + D-Fructose 6-phosphate (R00760, EC 2.7.1.4). Catalysed by fructokinase: scrK (AXY_22630).
Sucrose => Sucrose 6-phosphate. Sucrose + Protein N(pi)-phospho-L-histidine <=> Sucrose 6-phosphate + Protein histidine (R00811, EC 2.7.1.211). Catalysed by sucrose PTS system EIIBCA or EIIBC component: sacP (AXY_18190).
Sucrose 6-phosphate => D-Fructose + D-Glucose 6-phosphate. Sucrose 6-phosphate + H2O <=> D-Fructose + D-Glucose 6-phosphate (R03921, EC 3.2.1.26). Catalysed by beta-fructofuranosidase: sacA.
beta-D-Glucoside => D-Glucose. beta-D-Glucoside + H2O <=> D-Glucose + ROH (R03527, EC 3.2.1.21). Catalysed by beta-glucosidase: AXY_07670, AXY_22780, bglB, AXY_22880.

Compounds on the reference map, across all species:
UDP-glucose; D-Glucose; D-Fructose 6-phosphate; Sucrose; D-Glucose 6-phosphate; D-Fructose; D-Glucose 1-phosphate; Cellobiose; Maltose; Isomaltose; Starch; Dextran; GDP-glucose; ADP-glucose; CDP-glucose; beta-D-Glucose 1-phosphate; alpha,alpha'-Trehalose 6-phosphate; Amylose; Dextrin; Cellulose; beta-D-Glucoside; 1,3-beta-D-Glucan; Cyclomaltodextrin; alpha,alpha-Trehalose; alpha-D-Glucose 1,6-bisphosphate; Levanbiose; Cellodextrin; Maltodextrin; Sucrose 6'-phosphate; Maltose 6'-phosphate; (2,1-beta-D-Fructosyl)n; 6-Phospho-beta-D-glucosyl-(1,4)-D-glucose; 3-Ketosucrose; Levan; 1-alpha-D-[(1->4)-alpha-D-Glucosyl](n-1)-alpha-D-glucopyranoside; Sucrose 6-phosphate; alpha-Maltose 1-phosphate

Related pathways:
Glycolysis / Gluconeogenesis; Amino sugar and nucleotide sugar metabolism
